L-tryptophan biosynthesis in Arthrobacter cupressi

Class: Amino-acid biosynthesis. Proteins placed by automatic annotation (unreviewed entries).

Sub-pathway: L-tryptophan from chorismate
Step 1 of 5: anthranilate synthase (EC 4.1.3.27). Genes: trpE (SAMN05216555_103320, A0A1G8MA30)
  chorismate + L-glutamine = anthranilate + pyruvate + L-glutamate + H(+) [RHEA:21732]
Step 2 of 5: anthranilate phosphoribosyltransferase (EC 2.4.2.18). Genes: trpD (SAMN05216555_11750, A0A1G8WTK7)
  N-(5-phospho-beta-D-ribosyl)anthranilate + diphosphate = 5-phospho-alpha-D-ribose 1-diphosphate + anthranilate [RHEA:11768]
Step 3 of 5: phosphoribosylanthranilate isomerase (EC 5.3.1.24). Genes: trpF (SAMN05216555_10233, A0A1G8JU06)
  N-(5-phospho-beta-D-ribosyl)anthranilate = 1-(2-carboxyphenylamino)-1-deoxy-D-ribulose 5-phosphate [RHEA:21540]
Step 4 of 5: indole-3-glycerol-phosphate synthase (EC 4.1.1.48). Genes: trpC (SAMN05216555_103323, A0A1G8MA81)
  1-(2-carboxyphenylamino)-1-deoxy-D-ribulose 5-phosphate + H(+) = (1S,2R)-1-C-(indol-3-yl)glycerol 3-phosphate + CO2 + H2O [RHEA:23476]
Step 5 of 5: tryptophan synthase (EC 4.2.1.20). Genes: trpB (SAMN05216555_103324, A0A1G8MAI1), trpA (SAMN05216555_103325, A0A1G8MAL8)
  (1S,2R)-1-C-(indol-3-yl)glycerol 3-phosphate + L-serine = D-glyceraldehyde 3-phosphate + L-tryptophan + H2O [RHEA:10532]
